MapMan bin: Protein biosynthesis > aminoacyl-tRNA synthetase activities > glutamine-tRNA ligase
Species: Arabidopsis thaliana
Database: MapMan bin assignment (Mercator4 X4, Ensembl Plants 39)
Identifier: 17.2.6
Parent bin: Protein biosynthesis > aminoacyl-tRNA synthetase activities

Genes assigned to this bin (3):
- AT1G68325 (glutamine-tRNA ligase/glutaminyl-tRNA protein)
- AT5G19720 (Ribosomal protein L25/Gln-tRNA synthetase, anti-codon-binding domain-containing protein)
- OVA9 (glutamine-tRNA ligase, putative / glutaminyl-tRNA synthetase, putative / GlnRS)
